Organism: Asparagus officinalis
Source: MapMan bin assignment (PLAZA 5.0)

Genes assigned to this bin (1):
- evm.TU.AsparagusV1_09.1578.V1.1

MapMan bin: Cell wall organisation > sporopollenin > exine wall formation > exine patterning factor (NEF1)
Identifier: 21.8.3.2
Parent bin: Cell wall organisation > sporopollenin > exine wall formation
